Organism: Solanum tuberosum
Source: MapMan bin assignment (Mercator4 v7, UniTato)

Genes assigned to this bin (3):
- Soltu.DM.07G009530
- Soltu.DM.09G024100
- Soltu.DM.10G030100

MapMan bin: Cell division > cell cycle organisation > cell cycle control > CYCLIN regulatory protein activities > regulatory protein *(CYCT)
Identifier: 12.2.1.1.9
Parent bin: Cell division > cell cycle organisation > cell cycle control > CYCLIN regulatory protein activities
